Organism: Humulus lupulus
Source: PlantRegMap
Method: promoter scan with the factor's binding motif, no further support

Genes with the motif in their promoter (242):
HL.SW.v1.0.G004261, HL.SW.v1.0.G011682, HL.SW.v1.0.G035484, HL.SW.v1.0.G007097, HL.SW.v1.0.G019524, HL.SW.v1.0.G043192, HL.SW.v1.0.G019877, HL.SW.v1.0.G027343, HL.SW.v1.0.G011332, HL.SW.v1.0.G029354, HL.SW.v1.0.G027866, HL.SW.v1.0.G033241, HL.SW.v1.0.G043090, HL.SW.v1.0.G005906, HL.SW.v1.0.G015186, HL.SW.v1.0.G009447, HL.SW.v1.0.G013690, HL.SW.v1.0.G025132, HL.SW.v1.0.G038648, HL.SW.v1.0.G015618, HL.SW.v1.0.G008256, HL.SW.v1.0.G006647, HL.SW.v1.0.G002681, HL.SW.v1.0.G028482, HL.SW.v1.0.G035456,
HL.SW.v1.0.G028003, HL.SW.v1.0.G041924, HL.SW.v1.0.G035722, HL.SW.v1.0.G027933, HL.SW.v1.0.G023671, HL.SW.v1.0.G012792, HL.SW.v1.0.G001857, HL.SW.v1.0.G011469, HL.SW.v1.0.G033500, HL.SW.v1.0.G016954, HL.SW.v1.0.G021400, HL.SW.v1.0.G007734, HL.SW.v1.0.G015576, HL.SW.v1.0.G029647, HL.SW.v1.0.G023039, HL.SW.v1.0.G041706, HL.SW.v1.0.G015614, HL.SW.v1.0.G023743, HL.SW.v1.0.G007277, HL.SW.v1.0.G004466, HL.SW.v1.0.G000165, HL.SW.v1.0.G037940, HL.SW.v1.0.G046327, HL.SW.v1.0.G014412, HL.SW.v1.0.G028686,
HL.SW.v1.0.G041200, HL.SW.v1.0.G001420, HL.SW.v1.0.G041186, HL.SW.v1.0.G021251, HL.SW.v1.0.G017307, HL.SW.v1.0.G009270, HL.SW.v1.0.G026923, HL.SW.v1.0.G013979, HL.SW.v1.0.G029289, HL.SW.v1.0.G033268, HL.SW.v1.0.G033238, HL.SW.v1.0.G016703, HL.SW.v1.0.G016639, HL.SW.v1.0.G031453, HL.SW.v1.0.G000382, HL.SW.v1.0.G028066, HL.SW.v1.0.G014442, HL.SW.v1.0.G016317, HL.SW.v1.0.G010101, HL.SW.v1.0.G030837, HL.SW.v1.0.G000900, HL.SW.v1.0.G001924, HL.SW.v1.0.G036514, HL.SW.v1.0.G030782, HL.SW.v1.0.G033692,
HL.SW.v1.0.G037509, HL.SW.v1.0.G010793, HL.SW.v1.0.G021816, HL.SW.v1.0.G008821, HL.SW.v1.0.G028322, HL.SW.v1.0.G033170, HL.SW.v1.0.G012818, HL.SW.v1.0.G006289, HL.SW.v1.0.G012236, HL.SW.v1.0.G038791, HL.SW.v1.0.G009731, HL.SW.v1.0.G043308, HL.SW.v1.0.G031911, HL.SW.v1.0.G036902, HL.SW.v1.0.G026544, HL.SW.v1.0.G013272, HL.SW.v1.0.G023644, HL.SW.v1.0.G005392, HL.SW.v1.0.G004810, HL.SW.v1.0.G006252, HL.SW.v1.0.G045694, HL.SW.v1.0.G000136, HL.SW.v1.0.G024786, HL.SW.v1.0.G009945, HL.SW.v1.0.G005636,
HL.SW.v1.0.G014320, HL.SW.v1.0.G043537, HL.SW.v1.0.G008635, HL.SW.v1.0.G018745, HL.SW.v1.0.G024208, HL.SW.v1.0.G019876, HL.SW.v1.0.G022501, HL.SW.v1.0.G039125, HL.SW.v1.0.G001236, HL.SW.v1.0.G030254, HL.SW.v1.0.G004467, HL.SW.v1.0.G023772, HL.SW.v1.0.G044619, HL.SW.v1.0.G013481, HL.SW.v1.0.G011146, HL.SW.v1.0.G006429, HL.SW.v1.0.G025791, HL.SW.v1.0.G043194, HL.SW.v1.0.G031929, HL.SW.v1.0.G036502, HL.SW.v1.0.G008697, HL.SW.v1.0.G030281, HL.SW.v1.0.G017322, HL.SW.v1.0.G024263, HL.SW.v1.0.G017078,
HL.SW.v1.0.G045701, HL.SW.v1.0.G033687, HL.SW.v1.0.G024085, HL.SW.v1.0.G019958, HL.SW.v1.0.G040130, HL.SW.v1.0.G043734, HL.SW.v1.0.G038658, HL.SW.v1.0.G032586, HL.SW.v1.0.G005653, HL.SW.v1.0.G013273, HL.SW.v1.0.G025773, HL.SW.v1.0.G039526, HL.SW.v1.0.G031989, HL.SW.v1.0.G020200, HL.SW.v1.0.G007041, HL.SW.v1.0.G022536, HL.SW.v1.0.G022786, HL.SW.v1.0.G029002, HL.SW.v1.0.G041388, HL.SW.v1.0.G012598, HL.SW.v1.0.G027745, HL.SW.v1.0.G010725, HL.SW.v1.0.G036647, HL.SW.v1.0.G039575, HL.SW.v1.0.G028096,
HL.SW.v1.0.G021113, HL.SW.v1.0.G040312, HL.SW.v1.0.G040247, HL.SW.v1.0.G032094, HL.SW.v1.0.G017111, HL.SW.v1.0.G034067, HL.SW.v1.0.G009118, HL.SW.v1.0.G010130, HL.SW.v1.0.G041616, HL.SW.v1.0.G005062, HL.SW.v1.0.G037982, HL.SW.v1.0.G029578, HL.SW.v1.0.G018097, HL.SW.v1.0.G028952, HL.SW.v1.0.G015356, HL.SW.v1.0.G032836, HL.SW.v1.0.G041055, HL.SW.v1.0.G046464, HL.SW.v1.0.G019204, HL.SW.v1.0.G028878, HL.SW.v1.0.G027583, HL.SW.v1.0.G031590, HL.SW.v1.0.G046132, HL.SW.v1.0.G040870, HL.SW.v1.0.G009386,
HL.SW.v1.0.G004332, HL.SW.v1.0.G046219, HL.SW.v1.0.G025415, HL.SW.v1.0.G037057, HL.SW.v1.0.G014064, HL.SW.v1.0.G005477, HL.SW.v1.0.G008158, HL.SW.v1.0.G022958, HL.SW.v1.0.G040592, HL.SW.v1.0.G013755, HL.SW.v1.0.G024095, HL.SW.v1.0.G034993, HL.SW.v1.0.G012001, HL.SW.v1.0.G043373, HL.SW.v1.0.G029970, HL.SW.v1.0.G019491, HL.SW.v1.0.G035405, HL.SW.v1.0.G006371, HL.SW.v1.0.G031898, HL.SW.v1.0.G040294, HL.SW.v1.0.G024605, HL.SW.v1.0.G000581, HL.SW.v1.0.G009050, HL.SW.v1.0.G015590, HL.SW.v1.0.G020534,
HL.SW.v1.0.G011368, HL.SW.v1.0.G010627, HL.SW.v1.0.G032024, HL.SW.v1.0.G005565, HL.SW.v1.0.G043695, HL.SW.v1.0.G042006, HL.SW.v1.0.G024222, HL.SW.v1.0.G029935, HL.SW.v1.0.G019742, HL.SW.v1.0.G019047, HL.SW.v1.0.G022466, HL.SW.v1.0.G027076, HL.SW.v1.0.G023521, HL.SW.v1.0.G029521, HL.SW.v1.0.G015581, HL.SW.v1.0.G021573, HL.SW.v1.0.G031243, HL.SW.v1.0.G041375, HL.SW.v1.0.G007458, HL.SW.v1.0.G031846, HL.SW.v1.0.G002277, HL.SW.v1.0.G015483, HL.SW.v1.0.G042191, HL.SW.v1.0.G006038, HL.SW.v1.0.G001128,
HL.SW.v1.0.G015388, HL.SW.v1.0.G004643, HL.SW.v1.0.G003600, HL.SW.v1.0.G025357, HL.SW.v1.0.G005550, HL.SW.v1.0.G034522, HL.SW.v1.0.G023274, HL.SW.v1.0.G027266, HL.SW.v1.0.G023296, HL.SW.v1.0.G013505, HL.SW.v1.0.G023698, HL.SW.v1.0.G020381, HL.SW.v1.0.G027414, HL.SW.v1.0.G029523, HL.SW.v1.0.G021130, HL.SW.v1.0.G006031, HL.SW.v1.0.G011641

Regulon: HL.SW.v1.0.G028816 targets
